# Purine metabolism - Rothia kristinae
KEGG pathway rkr00230
Organism: Rothia kristinae (Prokaryotes > Bacteria > Actinomycetota > Rothia)
The steps and any description are KEGG's general ones. This genome's genes are matched to them by orthology.
Class: Metabolism > Nucleotide metabolism

[De novo purine biosynthesis, PRPP + glutamine => IMP (module M00048, complete in this genome)]
(1) 5-Phospho-alpha-D-ribose 1-diphosphate + L-Glutamine => 5-Phosphoribosylamine. 5-Phosphoribosylamine + Diphosphate + L-Glutamate <=> L-Glutamine + 5-Phospho-alpha-D-ribose 1-diphosphate + H2O (R01072, EC 2.4.2.14). Catalysed by amidophosphoribosyltransferase: purF (I6G21_02145).
(2) 5-Phosphoribosylamine => 5'-Phosphoribosylglycinamide. ATP + 5-Phosphoribosylamine + Glycine <=> ADP + Orthophosphate + 5'-Phosphoribosylglycinamide (R04144, EC 6.3.4.13). Catalysed by phosphoribosylamine---glycine ligase: purD (I6G21_02140).
(3) 5'-Phosphoribosylglycinamide => 5'-Phosphoribosyl-N-formylglycinamide. 10-Formyltetrahydrofolate + 5'-Phosphoribosylglycinamide <=> Tetrahydrofolate + 5'-Phosphoribosyl-N-formylglycinamide (R04325, EC 2.1.2.2). Catalysed by phosphoribosylglycinamide formyltransferase 1: I6G21_06335.
(4) 5'-Phosphoribosyl-N-formylglycinamide => 2-(Formamido)-N1-(5'-phosphoribosyl)acetamidine. ATP + 5'-Phosphoribosyl-N-formylglycinamide + L-Glutamine + H2O <=> ADP + Orthophosphate + 2-(Formamido)-N1-(5'-phosphoribosyl)acetamidine + L-Glutamate (R04463, EC 6.3.5.3). Catalysed by phosphoribosylformylglycinamidine synthase subunit PurS: purS (I6G21_02850); phosphoribosylformylglycinamidine synthase subunit PurQ / glutaminase: purQ (I6G21_02855); phosphoribosylformylglycinamidine synthase subunit PurL: purL (I6G21_02860).
(5) 2-(Formamido)-N1-(5'-phosphoribosyl)acetamidine => Aminoimidazole ribotide. ATP + 2-(Formamido)-N1-(5'-phosphoribosyl)acetamidine <=> ADP + Orthophosphate + Aminoimidazole ribotide (R04208, EC 6.3.3.1). Catalysed by phosphoribosylformylglycinamidine cyclo-ligase: I6G21_02165.
(6) Aminoimidazole ribotide => 5-Carboxyamino-1-(5-phospho-D-ribosyl)imidazole. ATP + Aminoimidazole ribotide + HCO3- <=> ADP + Orthophosphate + 5-Carboxyamino-1-(5-phospho-D-ribosyl)imidazole (R07404, EC 6.3.4.18). Catalysed by 5-(carboxyamino)imidazole ribonucleotide synthase: I6G21_06600.
(7) 5-Carboxyamino-1-(5-phospho-D-ribosyl)imidazole <=> 1-(5-Phospho-D-ribosyl)-5-amino-4-imidazolecarboxylate (R07405, EC 5.4.99.18). Catalysed by 5-(carboxyamino)imidazole ribonucleotide mutase: purE (I6G21_06595).
(8) 1-(5-Phospho-D-ribosyl)-5-amino-4-imidazolecarboxylate <=> 1-(5'-Phosphoribosyl)-5-amino-4-(N-succinocarboxamide)-imidazole. ATP + 1-(5-Phospho-D-ribosyl)-5-amino-4-imidazolecarboxylate + L-Aspartate <=> ADP + Orthophosphate + 1-(5'-Phosphoribosyl)-5-amino-4-(N-succinocarboxamide)-imidazole (R04591, EC 6.3.2.6). Catalysed by phosphoribosylaminoimidazole-succinocarboxamide synthase: I6G21_02135.
(9) 1-(5'-Phosphoribosyl)-5-amino-4-(N-succinocarboxamide)-imidazole <=> 1-(5'-Phosphoribosyl)-5-amino-4-imidazolecarboxamide. 1-(5'-Phosphoribosyl)-5-amino-4-(N-succinocarboxamide)-imidazole <=> Fumarate + 1-(5'-Phosphoribosyl)-5-amino-4-imidazolecarboxamide (R04559, EC 4.3.2.2). Catalysed by adenylosuccinate lyase: purB (I6G21_02520).
(10) 1-(5'-Phosphoribosyl)-5-amino-4-imidazolecarboxamide => 1-(5'-Phosphoribosyl)-5-formamido-4-imidazolecarboxamide. 10-Formyltetrahydrofolate + 1-(5'-Phosphoribosyl)-5-amino-4-imidazolecarboxamide <=> Tetrahydrofolate + 1-(5'-Phosphoribosyl)-5-formamido-4-imidazolecarboxamide (R04560, EC 2.1.2.3). Catalysed by phosphoribosylaminoimidazolecarboxamide formyltransferase / IMP cyclohydrolase: purH (I6G21_06340).
(11) 1-(5'-Phosphoribosyl)-5-formamido-4-imidazolecarboxamide <=> IMP. IMP + H2O <=> 1-(5'-Phosphoribosyl)-5-formamido-4-imidazolecarboxamide (R01127, EC 3.5.4.10). Catalysed by phosphoribosylaminoimidazolecarboxamide formyltransferase / IMP cyclohydrolase: purH.

[Guanine ribonucleotide biosynthesis, IMP => GDP,GTP (module M00050, complete in this genome)]
(1) IMP => Xanthosine 5'-phosphate. IMP + NAD+ + H2O <=> Xanthosine 5'-phosphate + NADH + H+ (R01130, EC 1.1.1.205). Catalysed by IMP dehydrogenase: I6G21_01060, guaB (I6G21_01065).
(2) Xanthosine 5'-phosphate => GMP. ATP + Xanthosine 5'-phosphate + Ammonia <=> AMP + Diphosphate + GMP (R01230, EC 6.3.5.2). Catalysed by GMP synthase (glutamine-hydrolysing): guaA (I6G21_01040), I6G21_04080. Alternatively: ATP + Xanthosine 5'-phosphate + L-Glutamine + H2O <=> AMP + Diphosphate + GMP + L-Glutamate (R01231, EC 6.3.5.2). Catalysed by GMP synthase (glutamine-hydrolysing): guaA, I6G21_04080.
(3) GMP <=> GDP. ATP + GMP <=> ADP + GDP (R00332, EC 2.7.4.8). Catalysed by guanylate kinase: gmk (I6G21_09000).
(4) GDP <=> GTP. ATP + GDP <=> ADP + GTP (R00330, EC 2.7.4.6). Catalysed by nucleoside-diphosphate kinase: ndk (I6G21_09790).

[Adenine ribonucleotide biosynthesis, IMP => ADP,ATP (module M00049, complete in this genome)]
(1) IMP => N6-(1,2-Dicarboxyethyl)-AMP. GTP + IMP + L-Aspartate <=> GDP + Orthophosphate + N6-(1,2-Dicarboxyethyl)-AMP (R01135, EC 6.3.4.4). Catalysed by adenylosuccinate synthase: I6G21_05240.
(2) N6-(1,2-Dicarboxyethyl)-AMP => AMP. N6-(1,2-Dicarboxyethyl)-AMP <=> Fumarate + AMP (R01083, EC 4.3.2.2). Catalysed by adenylosuccinate lyase: purB.
(3) AMP <=> ADP. ATP + AMP <=> 2 ADP (R00127, EC 2.7.4.3). Catalysed by adenylate kinase: I6G21_01230.
(4) ADP <=> ATP. ATP + NDP <=> ADP + Nucleoside triphosphate (R00331, EC 2.7.4.6). Catalysed by nucleoside-diphosphate kinase: ndk.

[Deoxyribonucleotide biosynthesis, ADP/GDP/CDP/UDP => dATP/dGTP/dCTP/dUTP (module M00053, complete in this genome)]
(1) ADP => dADP. dADP + Thioredoxin disulfide + H2O <=> Thioredoxin + ADP (R02017, EC 1.17.4.1). Catalysed by ribonucleoside-diphosphate reductase alpha chain: nrdE (I6G21_09625); ribonucleoside-diphosphate reductase beta chain: nrdF (I6G21_09620).
(2) dADP <=> dATP. ATP + dADP <=> ADP + dATP (R01137, EC 2.7.4.6). Catalysed by nucleoside-diphosphate kinase: ndk.
(3) New starting compound: GDP => dGDP. dGDP + Thioredoxin disulfide + H2O <=> GDP + Thioredoxin (R02019, EC 1.17.4.1). Catalysed by ribonucleoside-diphosphate reductase alpha chain: nrdE; ribonucleoside-diphosphate reductase beta chain: nrdF.
(4) dGDP <=> dGTP. ATP + dGDP <=> ADP + dGTP (R01857, EC 2.7.4.6). Catalysed by nucleoside-diphosphate kinase: ndk.
(5) New starting compound: CDP => dCDP. dCDP + Thioredoxin disulfide + H2O <=> Thioredoxin + CDP (R02024, EC 1.17.4.1). Catalysed by ribonucleoside-diphosphate reductase alpha chain: nrdE; ribonucleoside-diphosphate reductase beta chain: nrdF.
(6) dCDP => dCTP. ATP + dCDP <=> ADP + dCTP (R02326, EC 2.7.4.6). Catalysed by nucleoside-diphosphate kinase: ndk.
(7) New starting compound: UDP => dUDP. dUDP + Thioredoxin disulfide + H2O <=> Thioredoxin + UDP (R02018, EC 1.17.4.1). Catalysed by ribonucleoside-diphosphate reductase alpha chain: nrdE; ribonucleoside-diphosphate reductase beta chain: nrdF.
(8) dUDP => dUTP. ATP + dUDP <=> ADP + dUTP (R02331, EC 2.7.4.6). Catalysed by nucleoside-diphosphate kinase: ndk.

[Adenine ribonucleotide degradation, AMP => Urate (module M00958, partly present)]
(1) AMP => IMP. Reaction R00181. No gene is listed for this step.
(2) IMP => Inosine. IMP + H2O <=> Inosine + Orthophosphate (R01126, EC 3.1.3.5). Catalysed by 5'-nucleotidase: I6G21_02735; 5'-nucleotidase: I6G21_07700.
(3) From the substrate of step 1: AMP => Adenosine. AMP + H2O <=> Adenosine + Orthophosphate (R00183, EC 3.1.3.5). Catalysed by 5'-nucleotidase: I6G21_02735; 5'-nucleotidase: I6G21_07700.
(4) Adenosine => Inosine. Adenosine + H2O <=> Inosine + Ammonia (R01560, EC 3.5.4.4). Catalysed by purine-nucleoside/S-methyl-5'-thioadenosine phosphorylase / adenosine deaminase: I6G21_07980.
(5) Inosine <=> Hypoxanthine. Inosine + Orthophosphate <=> Hypoxanthine + alpha-D-Ribose 1-phosphate (R01863, EC 2.4.2.1). Catalysed by purine-nucleoside phosphorylase: I6G21_06925; purine-nucleoside/S-methyl-5'-thioadenosine phosphorylase / adenosine deaminase: I6G21_07980.
(6) Hypoxanthine => Xanthine. Reaction R01768 or R01769. No gene is listed for this step.
(7) Xanthine => Urate. Reaction R02103 or R02107. No gene is listed for this step.

[Guanine ribonucleotide degradation, GMP => Urate (module M00959, partly present)]
(1) GMP => Guanosine. GMP + H2O <=> Guanosine + Orthophosphate (R01227, EC 3.1.3.5). Catalysed by 5'-nucleotidase: I6G21_02735; 5'-nucleotidase: I6G21_07700.
(2) Guanosine <=> Guanine. Guanosine + Orthophosphate <=> Guanine + alpha-D-Ribose 1-phosphate (R02147, EC 2.4.2.1). Catalysed by purine-nucleoside phosphorylase: I6G21_06925; purine-nucleoside/S-methyl-5'-thioadenosine phosphorylase / adenosine deaminase: I6G21_07980.
(3) Guanine => Xanthine. Reaction R01676. No gene is listed for this step.
(4) Xanthine => Urate. Reaction R02103 or R02107. No gene is listed for this step.

[Further reactions]
* D-Ribose 5-phosphate => 5-Phospho-alpha-D-ribose 1-diphosphate. ATP + D-Ribose 5-phosphate <=> AMP + 5-Phospho-alpha-D-ribose 1-diphosphate (R01049, EC 2.7.6.1). Catalysed by ribose-phosphate pyrophosphokinase: I6G21_06700.
* 1-(5'-Phosphoribosyl)-5-amino-4-imidazolecarboxamide <=> 5-Amino-4-imidazolecarboxyamide. 1-(5'-Phosphoribosyl)-5-amino-4-imidazolecarboxamide + Diphosphate <=> 5-Amino-4-imidazolecarboxyamide + 5-Phospho-alpha-D-ribose 1-diphosphate (R04378, EC 2.4.2.7). Catalysed by adenine phosphoribosyltransferase: I6G21_07530.
* Hypoxanthine => IMP. IMP + Diphosphate <=> Hypoxanthine + 5-Phospho-alpha-D-ribose 1-diphosphate (R01132, EC 2.4.2.8). Catalysed by hypoxanthine phosphoribosyltransferase: hpt (I6G21_05525).
* Adenine <=> Deoxyadenosine. Deoxyadenosine + Orthophosphate <=> Adenine + 2-Deoxy-D-ribose 1-phosphate (R02557, EC 2.4.2.1). Catalysed by purine-nucleoside phosphorylase: I6G21_06925.
* dAMP <=> dADP. ATP + dAMP <=> ADP + dADP (R01547, EC 2.7.4.3). Catalysed by adenylate kinase: I6G21_01230.
* dAMP <=> Deoxyadenosine. dAMP + H2O <=> Deoxyadenosine + Orthophosphate (R02088, EC 3.1.3.5). Catalysed by 5'-nucleotidase: I6G21_02735; 5'-nucleotidase: I6G21_07700.
* Deoxyinosine <=> Hypoxanthine. Deoxyinosine + Orthophosphate <=> Hypoxanthine + 2-Deoxy-D-ribose 1-phosphate (R02748, EC 2.4.2.1). Catalysed by purine-nucleoside phosphorylase: I6G21_06925.
* AMP <=> Adenine. AMP + Diphosphate <=> Adenine + 5-Phospho-alpha-D-ribose 1-diphosphate (R00190, EC 2.4.2.7). Catalysed by adenine phosphoribosyltransferase: I6G21_07530.
* Adenosine <=> Adenine. Adenosine + Orthophosphate <=> Adenine + alpha-D-Ribose 1-phosphate (R01561, EC 2.4.2.1). Catalysed by purine-nucleoside phosphorylase: I6G21_06925; purine-nucleoside/S-methyl-5'-thioadenosine phosphorylase / adenosine deaminase: I6G21_07980.
* Xanthine => Xanthosine 5'-phosphate. Xanthosine 5'-phosphate + Diphosphate <=> Xanthine + 5-Phospho-alpha-D-ribose 1-diphosphate (R02142, EC 2.4.2.8). Catalysed by hypoxanthine phosphoribosyltransferase: hpt.
* Xanthosine 5'-phosphate => Xanthosine. Xanthosine 5'-phosphate + H2O <=> Xanthosine + Orthophosphate (R02719, EC 3.1.3.5). Catalysed by 5'-nucleotidase: I6G21_02735; 5'-nucleotidase: I6G21_07700.
* Xanthosine <=> Xanthine. Xanthosine + Orthophosphate <=> Xanthine + alpha-D-Ribose 1-phosphate (R02297, EC 2.4.2.1). Catalysed by purine-nucleoside phosphorylase: I6G21_06925.
* Urea => HCO3- + Ammonia. Urea + 2 H2O <=> HCO3- + 2 Ammonia (R13420, EC 3.5.1.5). Catalysed by urease subunit alpha: I6G21_09665; urease subunit beta: ureB (I6G21_09670); urease subunit gamma: I6G21_09675.
* ADP => P1,P4-Bis(5'-adenosyl)tetraphosphate. ADP + ATP <=> Orthophosphate + P1,P4-Bis(5'-adenosyl)tetraphosphate (R00126, EC 2.7.7.53). Catalysed by ATP adenylyltransferase: I6G21_08800.
* ATP => 3',5'-Cyclic AMP. ATP <=> 3',5'-Cyclic AMP + Diphosphate (R00089, EC 4.6.1.1). Catalysed by adenylate cyclase: I6G21_06985.
* GMP => IMP. IMP + Ammonia + NADP+ <=> GMP + NADPH + H+ (R01134, EC 1.7.1.7). Catalysed by GMP reductase: I6G21_00200.
* Guanine => GMP. GMP + Diphosphate <=> Guanine + 5-Phospho-alpha-D-ribose 1-diphosphate (R01229, EC 2.4.2.8). Catalysed by hypoxanthine phosphoribosyltransferase: hpt.
* dGTP => dGMP. dGTP + H2O <=> dGMP + Diphosphate (R01855, EC 3.6.1.-). Catalysed by XTP/dITP diphosphohydrolase: rdgB (I6G21_10480).
* dGMP <=> Deoxyguanosine. dGMP + H2O <=> Deoxyguanosine + Orthophosphate (R01968, EC 3.1.3.5). Catalysed by 5'-nucleotidase: I6G21_02735; 5'-nucleotidase: I6G21_07700.
* dGMP <=> dGDP. ATP + dGMP <=> ADP + dGDP (R02090, EC 2.7.4.8). Catalysed by guanylate kinase: gmk.
* N6-Succino-2-amino-2'-deoxyadenylate => dZMP. N6-Succino-2-amino-2'-deoxyadenylate <=> dZMP + Fumarate (R12851, EC 4.3.2.2). Catalysed by adenylosuccinate lyase: purB.
* dZMP => dZDP. dZMP + ATP <=> dZDP + ADP (R12852, EC 2.7.4.8). Catalysed by guanylate kinase: gmk.
* dZDP => dZTP. dZDP + ATP <=> dZTP + ADP (R12853, EC 2.7.4.6). Catalysed by nucleoside-diphosphate kinase: ndk.
* Deoxyguanosine <=> Guanine. Deoxyguanosine + Orthophosphate <=> Guanine + 2-Deoxy-D-ribose 1-phosphate (R01969, EC 2.4.2.1). Catalysed by purine-nucleoside phosphorylase: I6G21_06925.
* dGTP => Deoxyguanosine. dGTP + H2O <=> Deoxyguanosine + Triphosphate (R01856, EC 3.1.5.1). Catalysed by dGTPase: I6G21_07085.
* GTP => Guanosine 3'-diphosphate 5'-triphosphate. ATP + GTP <=> AMP + Guanosine 3'-diphosphate 5'-triphosphate (R00429, EC 2.7.6.5). Catalysed by GTP diphosphokinase / guanosine-3',5'-bis(diphosphate) 3'-diphosphatase: I6G21_08865; GTP pyrophosphokinase: I6G21_03800.
* Guanosine 3'-diphosphate 5'-triphosphate <=> Guanosine 3',5'-bis(diphosphate). Guanosine 3'-diphosphate 5'-triphosphate + H2O <=> Guanosine 3',5'-bis(diphosphate) + Orthophosphate (R03409, EC 3.6.1.11, 3.6.1.40). Catalysed by exopolyphosphatase / guanosine-5'-triphosphate,3'-diphosphate pyrophosphatase: I6G21_01915, I6G21_06475.
* Guanosine 3',5'-bis(diphosphate) <=> GDP. Guanosine 3',5'-bis(diphosphate) + H2O <=> GDP + Diphosphate (R00336, EC 3.1.7.2). Catalysed by GTP diphosphokinase / guanosine-3',5'-bis(diphosphate) 3'-diphosphatase: I6G21_08865.
* GTP => 3',5'-Cyclic GMP. GTP <=> 3',5'-Cyclic GMP + Diphosphate (R00434, EC 4.6.1.1). Catalysed by adenylate cyclase: I6G21_06985.
* IDP <=> ITP. ATP + IDP <=> ADP + ITP (R00722, EC 2.7.4.6). Catalysed by nucleoside-diphosphate kinase: ndk.
* ITP => IMP. ITP + H2O <=> IMP + Diphosphate (R00720, EC 3.6.1.66). Catalysed by XTP/dITP diphosphohydrolase: rdgB.
* alpha-D-Ribose 1-phosphate <=> D-Ribose 5-phosphate (R01057, EC 5.4.2.2). Catalysed by phosphoglucomutase: I6G21_02990.
* XTP => Xanthosine 5'-phosphate. XTP + H2O <=> Xanthosine 5'-phosphate + Diphosphate (R02720, EC 3.6.1.66). Catalysed by XTP/dITP diphosphohydrolase: rdgB.
* dIDP <=> dITP. ATP + dIDP <=> ADP + dITP (R03530, EC 2.7.4.6). Catalysed by nucleoside-diphosphate kinase: ndk.
* dITP => 2'-Deoxyinosine 5'-phosphate. dITP + H2O <=> 2'-Deoxyinosine 5'-phosphate + Diphosphate (R03531, EC 3.6.1.66). Catalysed by XTP/dITP diphosphohydrolase: rdgB.
* Adenylyl sulfate => P1,P4-Bis(5'-adenosyl)tetraphosphate. Adenylyl sulfate + ATP <=> Sulfate + P1,P4-Bis(5'-adenosyl)tetraphosphate (R01618, EC 2.7.7.53). Catalysed by ATP adenylyltransferase: I6G21_08800.

[Modules complete in this genome]
* De novo purine biosynthesis, PRPP + glutamine => IMP (M00048)
* Adenine ribonucleotide biosynthesis, IMP => ADP,ATP (M00049)
* Guanine ribonucleotide biosynthesis, IMP => GDP,GTP (M00050)
* Deoxyribonucleotide biosynthesis, ADP/GDP/CDP/UDP => dATP/dGTP/dCTP/dUTP (M00053)
* PRPP biosynthesis, ribose-5P => PRPP (M00005)
